Pathway: Taurine and hypotaurine metabolism - Xanthomonas vasicola pv. vasculorum
KEGG pathway xva00430
Organism: Xanthomonas vasicola pv. vasculorum (Prokaryotes > Bacteria > other Gammaproteobacteria > Xanthomonas)
Derived from the reference map by orthology, which does not show that the pathway is active here.
Class: Metabolism > Metabolism of other amino acids

Reactions
L-Glutamate => 2-Oxoglutarate. L-Glutamate + NAD+ + H2O <=> 2-Oxoglutarate + Ammonia + NADH + H+ (R00243, EC 1.4.1.2). Catalysed by glutamate dehydrogenase: C7V42_09790.
Taurine => 5-L-Glutamyl-taurine. (5-L-Glutamyl)-peptide + Taurine <=> Peptide + 5-L-Glutamyl-taurine (R01687, EC 2.3.2.2). Catalysed by gamma-glutamyltranspeptidase / glutathione hydrolase: ggt (C7V42_09600).
